Purine catabolism in Vibrio fluvialis PG41
Subsystem of AGORA2 Vibrio fluvialis PG41, a genome-scale metabolic model of Vibrio fluvialis PG41, version 2.01. It holds 13 reactions and 18 genes.

- 5-amino-1-(5-phospho-D-ribosyl)imidazole-4-carboxylate + H+ -> 5-amino-1-(5-phospho-D-ribosyl)imidazole + CO2 in the cytosol. 5aizc decarboxylase (EC 4.1.1.21), encoded by ((g.210314.CDS.4637) and (g.210314.CDS.4356)) or ((g.210314.CDS.4637)) or ((g.210314.CDS.4356)).
- Adenosine + H2O + H+ -> Inosine + Ammonium in the cytosol. Adenosine Deaminase (EC 3.5.4.4), encoded by g.210314.CDS.1993 or g.210314.CDS.2590.
- Inosine + phosphate <-> Hypoxanthine + alpha-D-Ribose 1-phosphate in the cytosol. Purine-Nucleoside Phosphorylase (Inosine) (EC 2.4.2.1, 2.4.2.15), encoded by ((g.210314.CDS.2520 or g.210314.CDS.2200)) or ((g.210314.CDS.2169)).
- Deoxyinosine + phosphate <-> 2-Deoxy-D-ribose 1-phosphate + Hypoxanthine in the cytosol. Purine-Nucleoside Phosphorylase (Deoxyinosine) (EC 2.4.2.1, 2.4.2.4), encoded by ((g.210314.CDS.2200 or g.210314.CDS.2520)) or ((g.210314.CDS.2169)).
- 2-deoxyadenosine + phosphate <-> 2-Deoxy-D-ribose 1-phosphate + Adenine in the cytosol. Purine-Nucleoside Phosphorylase (Deoxyadenosine) (EC 2.4.2.1), encoded by ((g.210314.CDS.2520 or g.210314.CDS.2200)) or ((g.210314.CDS.2169)).
- Deoxyguanosine + phosphate <-> 2-Deoxy-D-ribose 1-phosphate + Guanine in the cytosol. Purine-Nucleoside Phosphorylase (Deoxyguanosine) (EC 2.4.2.1, 2.4.2.4), encoded by ((g.210314.CDS.2200 or g.210314.CDS.2520)) or ((g.210314.CDS.2169)).
- Guanine + H2O + H+ -> Ammonium + Xanthine in the cytosol. Guanine Deaminase (EC 3.5.4.3), encoded by ((g.210314.CDS.613 or g.210314.CDS.1102)) or ((g.210314.CDS.1993 or g.210314.CDS.2590)).
- 5-Phospho-alpha-D-ribose 1-diphosphate + Xanthine -> Diphosphate + Xanthosine 5-phosphate in the cytosol. xanthine phosphoribosyltransferase (EC 2.4.2.22, 2.4.2.8), encoded by ((g.210314.CDS.933 or g.210314.CDS.4680)) or ((g.210314.CDS.3096)).
- H2O + NAD+ + Xanthine -> H+ + NADH + Urate in the cytosol. Xanthine:NAD+ Oxidoreductase (EC 1.17.1.4), encoded by ((g.210314.CDS.1557)) or ((g.210314.CDS.1948)).
- H2O + O2 + Urate -> 5-Hydroxyisourate + Hydrogen peroxide in the cytosol. urate[c]:oxygen oxidoreductase (EC 1.7.3.3), encoded by g.210314.CDS.1228.
- Guanosine + phosphate <-> Guanine + alpha-D-Ribose 1-phosphate in the cytosol. Purine-Nucleoside Phosphorylase (Guanosine) (EC 2.4.2.1, 2.4.2.15), encoded by ((g.210314.CDS.2200 or g.210314.CDS.2520)) or ((g.210314.CDS.2169)).
- H2O + IMP -> Inosine + phosphate in the cytosol. 5-Nucleotidase (IMP) (EC 3.1.3.5, 3.1.3.99), encoded by g.210314.CDS.1312 or g.210314.CDS.3525.
- H2O + Ureidoglycine <-> Ammonium + (-)-Ureidoglycolate in the cytosol. Ureidoglycine aminohydrolase (EC 3.5.3.26), encoded by g.210314.CDS.437.

Genes: g.210314.CDS.4637, g.210314.CDS.4356, g.210314.CDS.1993, g.210314.CDS.2590, g.210314.CDS.613, g.210314.CDS.1102, g.210314.CDS.1312, g.210314.CDS.3525, g.210314.CDS.2520, g.210314.CDS.2200, g.210314.CDS.2169, g.210314.CDS.1228, g.210314.CDS.437, g.210314.CDS.933, g.210314.CDS.4680, g.210314.CDS.3096, g.210314.CDS.1557, g.210314.CDS.1948